Organism: Cellulomonas fimi ATCC 484. Proteins placed by automatic annotation (unreviewed entries).

Sub-pathway: L-valine from pyruvate
Step 1 of 4: acetolactate synthase (EC 2.2.1.6). Genes: Celf_2701 (F4H6R4), Celf_2702 (F4H6R5)
  2 pyruvate + H(+) = (2S)-2-acetolactate + CO2 [RHEA:25249]
Step 2 of 4: ketol-acid reductoisomerase (NADP(+)) (EC 1.1.1.86); ketol-acid reductoisomerase [NAD(P)(+)] (EC 1.1.1.383). Genes: ilvC (Celf_2700, F4H6R3)
  (2R)-2,3-dihydroxy-3-methylbutanoate + NADP(+) = (2S)-2-acetolactate + NADPH + H(+) [RHEA:22068]
  (2R,3R)-2,3-dihydroxy-3-methylpentanoate + NADP(+) = (S)-2-ethyl-2-hydroxy-3-oxobutanoate + NADPH + H(+) [RHEA:13493]
Step 3 of 4: dihydroxy-acid dehydratase (EC 4.2.1.9). Genes: ilvD (Celf_2723, F4H6T6)
  (2R)-2,3-dihydroxy-3-methylbutanoate = 3-methyl-2-oxobutanoate + H2O [RHEA:24809]
  (2R,3R)-2,3-dihydroxy-3-methylpentanoate = (S)-3-methyl-2-oxopentanoate + H2O [RHEA:27694]
Step 3 of 4: dihydroxy-acid dehydratase (EC 4.2.1.9). Genes: ilvD (Celf_2725, F4H6T8)
  (2R,3R)-2,3-dihydroxy-3-methylpentanoate = (S)-3-methyl-2-oxopentanoate + H2O [RHEA:27694]
  (2R)-2,3-dihydroxy-3-methylbutanoate = 3-methyl-2-oxobutanoate + H2O [RHEA:24809]
Step 4 of 4: branched-chain-amino-acid transaminase (EC 2.6.1.42). Genes: Celf_2697 (F4H6R0)
  L-valine + 2-oxoglutarate = 3-methyl-2-oxobutanoate + L-glutamate [RHEA:24813]
  L-leucine + 2-oxoglutarate = 4-methyl-2-oxopentanoate + L-glutamate [RHEA:18321]
  L-isoleucine + 2-oxoglutarate = (S)-3-methyl-2-oxopentanoate + L-glutamate [RHEA:24801]

Pathway: L-valine biosynthesis (amino-acid biosynthesis) in Cellulomonas fimi ATCC 484.
